Organism: Quercus lobata
Source: MapMan bin assignment (PLAZA 5.0)

Genes assigned to this bin (2):
- LOC115993903 (photosynthetic NDH subunit of subcomplex B 3, chloroplastic-like)
- LOC115988611 (photosynthetic NDH subunit of subcomplex B 3, chloroplastic-like)

MapMan bin: Photosynthesis > photophosphorylation > chlororespiration > NADH dehydrogenase-like (NDH) complex > subcomplex B > component PnsB3/NDF4
Identifier: 1.1.8.1.3.3
Parent bin: Photosynthesis > photophosphorylation > chlororespiration > NADH dehydrogenase-like (NDH) complex > subcomplex B
